Protein translocation > nucleus > nucleocytoplasmic transport > cargo receptor activities > import karyopherin (IMB4)
Aegilops tauschii, MapMan bin assignment (PLAZA 5.0)

Identifier: 23.5.1.2.5
Parent bin: Protein translocation > nucleus > nucleocytoplasmic transport > cargo receptor activities

Genes assigned to this bin (1):
- AET4Gv20551000
